L-phenylalanine degradation in Callithrix jacchus

Class: Amino-acid degradation. Proteins placed by automatic annotation (unreviewed entries).

Sub-pathway: acetoacetate and fumarate from L-phenylalanine
Step 1 of 6: phenylalanine 4-monooxygenase (EC 1.14.16.1). Genes: PAH (F7I717)
  (6R)-L-erythro-5,6,7,8-tetrahydrobiopterin + L-phenylalanine + O2 = (4aS,6R)-4a-hydroxy-L-erythro-5,6,7,8-tetrahydrobiopterin + L-tyrosine [RHEA:20273]
Step 2 of 6: tyrosine transaminase (EC 2.6.1.5); aromatic-amino-acid transaminase (EC 2.6.1.57). Genes: TAT (F7H4H2)
  L-tyrosine + 2-oxoglutarate = 3-(4-hydroxyphenyl)pyruvate + L-glutamate [RHEA:15093]
Step 4 of 6: homogentisate 1,2-dioxygenase (EC 1.13.11.5). Genes: ENSCJAG00000008626.4 (F7DAA9)
  homogentisate + O2 = 4-maleylacetoacetate + H(+) [RHEA:15449]
Step 5 of 6: maleylacetoacetate isomerase (EC 5.2.1.2). Genes: GSTZ1 (F7A4H9)
  4-maleylacetoacetate = 4-fumarylacetoacetate [RHEA:14817]
Step 5 of 6: maleylacetoacetate isomerase (EC 5.2.1.2); glutathione transferase (EC 2.5.1.18). Genes: GSTZ1 (U3AQX4)
  4-maleylacetoacetate = 4-fumarylacetoacetate [RHEA:14817]
  RX + glutathione = an S-substituted glutathione + a halide anion + H(+) [RHEA:16437]
Step 6 of 6: fumarylacetoacetase (EC 3.7.1.2). Genes: A6ML62, A6MLI0, FAH (F7IEA9)
  4-fumarylacetoacetate + H2O = acetoacetate + fumarate + H(+) [RHEA:10244]

Not placed at a step:
Other members. Genes: FAH (A0ACM8R2C1)
